MapMan bin: External stimuli response > gravity > sensing and signalling > E3 ubiquitin ligase *(SGR9)
Species: Solanum tuberosum
Database: MapMan bin assignment (Mercator4 v7, UniTato)
Identifier: 26.4.1.1
Parent bin: External stimuli response > gravity > sensing and signalling

Genes assigned to this bin (2):
- Soltu.DM.09G006890
- Soltu.DM.10G023720
